A KEGG organism pathway
Organism: Ectopseudomonas khazarica (Prokaryotes > Bacteria > other Gammaproteobacteria > Ectopseudomonas)
The steps and any description are KEGG's general ones. This genome's genes are matched to them by orthology.
Only part of this genome's gene assignments is listed here.

Reaction sequence 1
Step 1: Choline => Betaine aldehyde. Choline + Acceptor <=> Betaine aldehyde + Reduced acceptor (R01025, EC 1.1.99.1). Catalysed by choline dehydrogenase: betA (JLK41_02270).
Step 2: Betaine aldehyde => Betaine. Betaine aldehyde + NAD+ + H2O <=> Betaine + NADH + 2 H+ (R02565, EC 1.2.1.8). Catalysed by betaine-aldehyde dehydrogenase: betB (JLK41_02275), JLK41_14815. Alternatively: Betaine aldehyde + NADP+ + H2O <=> Betaine + NADPH + 2 H+ (R02566, EC 1.2.1.8). Catalysed by betaine-aldehyde dehydrogenase: betB, JLK41_14815.

Reaction sequence 2 (genes listed for only part of it)
Step 1: Tetrahydrofolate <=> 5,10-Methylenetetrahydrofolate. 5,10-Methylenetetrahydrofolate + Glycine + H2O <=> Tetrahydrofolate + L-Serine (R00945, EC 2.1.2.1). Catalysed by glycine hydroxymethyltransferase: JLK41_04030, JLK41_06980, JLK41_22575.
Step 2: 5,10-Methylenetetrahydrofolate <=> 5,10-Methenyltetrahydrofolate. 5,10-Methylenetetrahydrofolate + NADP+ <=> 5,10-Methenyltetrahydrofolate + NADPH (R01220, EC 1.5.1.5). Catalysed by methylenetetrahydrofolate dehydrogenase (NADP+) / methenyltetrahydrofolate cyclohydrolase: folD (JLK41_10935), folD (JLK41_18285).
Step 3: 5,10-Methenyltetrahydrofolate <=> 10-Formyltetrahydrofolate. 5,10-Methenyltetrahydrofolate + H2O <=> 10-Formyltetrahydrofolate + H+ (R01655, EC 3.5.4.9). Catalysed by methylenetetrahydrofolate dehydrogenase (NADP+) / methenyltetrahydrofolate cyclohydrolase: folD.
Step 4: 10-Formyltetrahydrofolate <=> Tetrahydrofolate. Reaction R00943.

Reaction sequence 3 (genes listed for only part of it)
Step 1: L-Methionine => S-Adenosyl-L-methionine. Orthophosphate + Diphosphate + S-Adenosyl-L-methionine <=> ATP + L-Methionine + H2O (R00177, EC 2.5.1.6). Catalysed by S-adenosylmethionine synthetase: JLK41_02065.
Step 2: S-Adenosyl-L-methionine => S-Adenosyl-L-homocysteine. S-Adenosyl-L-methionine + DNA cytosine <=> S-Adenosyl-L-homocysteine + 5-Methylcytosine in DNA (R04858, EC 2.1.1.37). Catalysed by DNA (cytosine-5)-methyltransferase 1: dcm (JLK41_12205).
Step 3: S-Adenosyl-L-homocysteine => L-Homocysteine. S-Adenosyl-L-homocysteine + H2O <=> Adenosine + L-Homocysteine (R00192, EC 3.13.2.1). Catalysed by adenosylhomocysteinase: JLK41_02040.
Step 4: L-Serine + L-Homocysteine => L-Cystathionine. Reaction R01290.

Further reactions
- 5-Methyltetrahydrofolate <=> Tetrahydrofolate. 5-Methyltetrahydrofolate + L-Homocysteine <=> Tetrahydrofolate + L-Methionine (R00946, EC 2.1.1.13). Catalysed by 5-methyltetrahydrofolate--homocysteine methyltransferase: metH (JLK41_13520).
- Tetrahydrofolate <=> 5,10-Methylenetetrahydrofolate. [Protein]-S8-aminomethyldihydrolipoyllysine + Tetrahydrofolate <=> Dihydrolipoylprotein + 5,10-Methylenetetrahydrofolate + Ammonia (R04125, EC 2.1.2.10). Catalysed by glycine cleavage system T protein (aminomethyltransferase): gcvT (JLK41_01605), gcvT (JLK41_06975), JLK41_14795, JLK41_14830.
- 5,10-Methylenetetrahydrofolate <=> Dihydrofolate. dUMP + 5,10-Methylenetetrahydrofolate <=> Dihydrofolate + dTMP (R02101, EC 2.1.1.45). Catalysed by thymidylate synthase: JLK41_22995.
- Dihydrofolate <=> Tetrahydrofolate. Tetrahydrofolate + NAD+ <=> Dihydrofolate + NADH + H+ (R00936, EC 1.5.1.3). Catalysed by dihydrofolate reductase: JLK41_22965; dihydromonapterin reductase / dihydrofolate reductase: folM (JLK41_14735).
- Dihydrofolate <=> Tetrahydrofolate. Tetrahydrofolate + NADP+ <=> Dihydrofolate + NADPH + H+ (R00939, EC 1.5.1.3). Catalysed by dihydrofolate reductase: JLK41_22965; dihydromonapterin reductase / dihydrofolate reductase: folM.
- 5,10-Methylenetetrahydrofolate => 5-Methyltetrahydrofolate. 5-Methyltetrahydrofolate + NAD+ <=> 5,10-Methylenetetrahydrofolate + NADH + H+ (R07168, EC 1.5.1.54). Catalysed by methylenetetrahydrofolate reductase (NADH): metF (JLK41_02035).
- 5,10-Methenyltetrahydrofolate => Folinic acid. Folinic acid <=> 5,10-Methenyltetrahydrofolate + H2O (R02300, EC 2.1.2.10). Catalysed by glycine cleavage system T protein (aminomethyltransferase): gcvT, JLK41_14795, JLK41_14830.
- Folinic acid => 5,10-Methenyltetrahydrofolate. ATP + Folinic acid + H+ <=> ADP + Orthophosphate + 5,10-Methenyltetrahydrofolate (R02301, EC 6.3.3.2). Catalysed by 5-formyltetrahydrofolate cyclo-ligase: JLK41_01550.
- 5,10-Methenyltetrahydrofolate => Tetrahydrofolate. 5'-Phosphoribosylglycinamide + 5,10-Methenyltetrahydrofolate + H2O <=> 5'-Phosphoribosyl-N-formylglycinamide + Tetrahydrofolate (R04326, EC 2.1.2.2). Catalysed by phosphoribosylglycinamide formyltransferase 1: purN (JLK41_17015).
- 10-Formyltetrahydrofolate => Tetrahydrofolate. 10-Formyltetrahydrofolate + H2O <=> Formate + Tetrahydrofolate (R00944, EC 3.5.1.10). Catalysed by formyltetrahydrofolate deformylase: purU (JLK41_18280), purU (JLK41_18410), purU (JLK41_22550).
- 10-Formyltetrahydrofolate <=> Tetrahydrofolate. 10-Formyltetrahydrofolate + 5'-Phosphoribosylglycinamide <=> Tetrahydrofolate + 5'-Phosphoribosyl-N-formylglycinamide (R04325, EC 2.1.2.2). Catalysed by phosphoribosylglycinamide formyltransferase 1: purN.
- 10-Formyltetrahydrofolate <=> Tetrahydrofolate. 10-Formyltetrahydrofolate + 1-(5'-Phosphoribosyl)-5-amino-4-imidazolecarboxamide <=> Tetrahydrofolate + 1-(5'-Phosphoribosyl)-5-formamido-4-imidazolecarboxamide (R04560, EC 2.1.2.3). Catalysed by phosphoribosylaminoimidazolecarboxamide formyltransferase / IMP cyclohydrolase: purH (JLK41_03630).
- Folate => Tetrahydrofolate. Tetrahydrofolate + 2 NAD+ <=> Folate + 2 NADH + 2 H+ (R00937, EC 1.5.1.3). Catalysed by dihydrofolate reductase: JLK41_22965.
- Folate => Tetrahydrofolate. Tetrahydrofolate + 2 NADP+ <=> Folate + 2 NADPH + 2 H+ (R00940, EC 1.5.1.3). Catalysed by dihydrofolate reductase: JLK41_22965.
- Folate <=> Dihydrofolate. Dihydrofolate + NAD+ <=> Folate + NADH + H+ (R02235, EC 1.5.1.3). Catalysed by dihydrofolate reductase: JLK41_22965.
- Folate <=> Dihydrofolate. Dihydrofolate + NADP+ <=> Folate + NADPH + H+ (R02236, EC 1.5.1.3). Catalysed by dihydrofolate reductase: JLK41_22965.

Other genes on the map
- gcvP (JLK41_06985): aminomethyl-transferring glycine dehydrogenase [K00281; EC 1.4.4.2]
- lpdA (JLK41_05515): dihydrolipoyl dehydrogenase [K00382; EC 1.8.1.4]
- lpdA (JLK41_11350): dihydrolipoyl dehydrogenase [K00382; EC 1.8.1.4]
- gcvH (JLK41_01610): glycine cleavage system protein GcvH [K02437]
- JLK41_03870: glycine cleavage system protein H [K02437]
- gcvH (JLK41_06990): glycine cleavage system protein GcvH [K02437]

Name of this pathway: One carbon pool by folate - Ectopseudomonas khazarica
KEGG pathway pkh00670
Class: Metabolism > Metabolism of cofactors and vitamins

Modules complete in this genome
- Tetrahydrofolate biosynthesis, GTP => THF (M00126)
- Betaine biosynthesis, choline => betaine (M00555)
- Glycine cleavage system (M00621)
